Bacterial chemotaxis - Brevibacillus brevis
KEGG pathway bbe02030
Organism: Brevibacillus brevis (Prokaryotes > Bacteria > Bacilli > Brevibacillus)
Genes are placed on KEGG's reference pathway by orthology. The organism may not use every step.
Class: Cellular Processes > Cell motility

Interactions and regulation (reference wiring, genes placed by orthology)
cheA activates cheY group (cheY, BBR47_05540 [cheY], BBR47_05550 [cheY], BBR47_49430 [cheY], BBR47_57060 [cheY]) and cheB by phosphorylation.
cheB activates and inhibits BBR47_00460 [mcp] group (BBR47_00460 [mcp], BBR47_02990 [mcp], BBR47_04250 [mcp], BBR47_08630 [mcp], BBR47_10300 [mcp], BBR47_10860 [mcp], BBR47_11740 [mcp], BBR47_16050 [mcp], BBR47_22660 [mcp], BBR47_43070 [mcp], BBR47_43530 [mcp], BBR47_43690 [mcp], BBR47_44110 [mcp], BBR47_46660 [mcp], BBR47_48640 [mcp], BBR47_51270 [mcp], BBR47_55530 [mcp], BBR47_56440 [mcp], BBR47_58900 [mcp]) by demethylation.
BBR47_00460 [mcp] group activates the complex of cheW/BBR47_40300 [cheW] + cheA.
cheY group acts indirectly on the complex of fliY + fliM + fliG.
cheY group dissociates from cheC.
cheC binds cheD.
cheD activates BBR47_00460 [mcp] group.
The complex of fliY + fliM + fliG acts indirectly on the complex of motA/BBR47_53150 [motA] + motB/BBR47_53140 [motB].
cheR activates and inhibits BBR47_00460 [mcp] group by methylation.
cheX inhibits cheY group by dephosphorylation.
fliY inhibits cheY group by dephosphorylation.
D-Ribose activates BBR47_06790 [rbsB].
D-Galactose activates mglB.

Genes
BBR47_00460: putative methyl-accepting chemotaxis protein [K03406]
BBR47_02990: probable methyl-accepting chemotaxis protein [K03406]
BBR47_04250: putative methyl-accepting chemotaxis protein [K03406]
BBR47_08630: putative methyl-accepting chemotaxis protein [K03406]
BBR47_10300: probable methyl-accepting chemotaxis protein [K03406]
BBR47_10860: putative methyl-accepting chemotaxis protein [K03406]
BBR47_11740: probable methyl-accepting chemotaxis protein [K03406]
BBR47_16050: probable methyl-accepting chemotaxis protein [K03406]
BBR47_22660: putative methyl-accepting chemotaxis protein [K03406]
BBR47_43070: putative methyl-accepting chemotaxis protein [K03406]
BBR47_43530: putative methyl-accepting chemotaxis protein [K03406]
BBR47_43690: putative methyl-accepting chemotaxis protein [K03406]
BBR47_44110: putative heme-based signal transducer protein [K03406]
BBR47_46660: putative methyl-accepting chemotaxis protein [K03406]
BBR47_48640: probable methyl-accepting chemotaxis protein [K03406]
BBR47_51270: putative methyl-accepting chemotaxis protein [K03406]
BBR47_55530: probable methyl-accepting chemotaxis protein [K03406]
BBR47_56440: putative methyl-accepting chemotaxis protein [K03406]
BBR47_58900: probable methyl-accepting chemotaxis protein [K03406]
BBR47_06790: putative ABC transporter substrate binding protein [K10439]
mglB (BBR47_06800): D-galactose ABC transporter substrate binding protein precursor [K10540]
cheA (BBR47_34590): chemotaxis protein CheA [K03407; EC 2.7.13.3]
cheW (BBR47_34580): chemotaxis protein CheW [K03408]
BBR47_40300: probable chemotaxis protein [K03408]
BBR47_05540: probable two-component response regulator [K03413]
BBR47_05550: probable two-component response regulator [K03413]
cheY (BBR47_34690): chemotaxis response protein [K03413]
BBR47_49430: probable two-component response regulator [K03413]
BBR47_57060: probable two-component response regulator [K03413]
cheC (BBR47_34570): chemotaxis protein CheC [K03410]
cheX (BBR47_16890): putative CheY-P phosphatase [K03409]
cheB (BBR47_34600): protein glutamate methylesterase [K03412; EC 3.1.1.61, 3.5.1.44]
cheD (BBR47_34560): chemotaxis protein CheD [K03411; EC 3.5.1.44]
cheR (BBR47_24690): chemotaxis protein methyltransferase [K00575; EC 2.1.1.80]
fliG (BBR47_34810): flagellar motor switch protein FliG [K02410]
fliM (BBR47_34710): flagellar motor switch protein FliM [K02416]
fliY (BBR47_34700): flagellar motor switch protein FliY [K02417]
motA (BBR47_08690): chemotaxis MotA protein [K02556]
BBR47_53150: putative chemotaxis protein [K02556]
motB (BBR47_08700): chemotaxis MotB protein [K02557]
BBR47_53140: probable chemotaxis protein [K02557]
